One subsystem of 2598458.3 (emmamglass/ProbioticsAndWomensHealth), a genome-scale metabolic model of Cohnella cholangitidis: 8 reactions and 12 genes.
The model file names no subsystems; reactions are grouped by the subsystem or pathway that their identifiers have in BiGG, VMH, KEGG or MetaCyc, so a group may be only a fragment of its pathway.
Identifiers like cohn:KCTCHS21_26480 are KEGG genes, often of other species, which seem to stand in for this genome's matching genes.

- Propionate + ATP <-> ADP + Propionyl phosphate in the cytosol. ATP:propanoate phosphotransferase (EC 2.7.2.1, 2.7.2.15), encoded by cohn:KCTCHS21_26480 or achr:C2U31_11105.
- Propionyl-CoA + Phosphate <-> Propionyl phosphate + CoA in the cytosol. PTAALT-RXN (EC 2.3.1.-, 2.3.1.222, 2.3.1.8), encoded by coh:EAV92_05525 or cohn:KCTCHS21_37490 or rtg:NCTC13098_06494.
- 2-Hydroxybutyrate + NAD <-> NADH + H+ + 2-Oxobutyrate in the cytosol. 2-Hydroxybutyrate:NAD+ oxidoreductase (EC 1.1.1.27), encoded by cohn:KCTCHS21_23880.
- CoA + 2-Oxobutyrate + 2 Oxidizedferredoxin <-> CO2 + H+ + Propionyl-CoA + 2 Reducedferredoxin in the cytosol. 2-oxobutanoate:ferredoxin 2-oxidoreductase (CoA-propanoylating) (EC 1.2.7.1, 1.2.7.2), encoded by cohn:KCTCHS21_30990 or cohn:KCTCHS21_30980.
- CoA + 2-Oxobutyrate <-> Formate + Propionyl-CoA in the cytosol. 2-Oxobutanoate formate lyase (EC 2.3.1.-, 2.3.1.54), encoded by pbk:Back11_61900 or pmw:B2K_08770.
- CoA + Propionyladenylate <-> AMP + H+ + Propionyl-CoA in the cytosol. Propionyladenylate:Coa Propionyltransferase (EC 6.2.1.1, 6.2.1.17), encoded by cohn:KCTCHS21_39620.
- ATP + Propionate -> Propionyladenylate + PPi in the cytosol. ATP:propanoate adenyltransferase (EC 6.2.1.1, 6.2.1.17), encoded by cohn:KCTCHS21_39620.
- Glycerone-phosphate -> Phosphate + 2-Oxopropanal in the cytosol. Glycerone-Phosphate Phosphate-Lyase (Methylglyoxal-Forming) (EC 4.2.3.3), encoded by cohn:KCTCHS21_26300.

Genes: coh:EAV92_05525, cohn:KCTCHS21_37490, rtg:NCTC13098_06494, cohn:KCTCHS21_26480, achr:C2U31_11105, cohn:KCTCHS21_30990, cohn:KCTCHS21_30980, pbk:Back11_61900, pmw:B2K_08770, cohn:KCTCHS21_23880, cohn:KCTCHS21_39620, cohn:KCTCHS21_26300

Subsystem: Propanoate metabolism